Organism: Citrus sinensis
Source: PlantRegMap
Method: promoter scan with the factor's binding motif, no further support

Genes with the motif in their promoter (325):
orange1.1g000046m.g, orange1.1g000354m.g, orange1.1g000364m.g, orange1.1g000467m.g, orange1.1g000513m.g, orange1.1g000918m.g, orange1.1g000922m.g, orange1.1g001174m.g, orange1.1g001208m.g, orange1.1g001310m.g, orange1.1g001378m.g, orange1.1g001399m.g, orange1.1g001466m.g, orange1.1g002071m.g, orange1.1g002110m.g, orange1.1g002306m.g, orange1.1g002380m.g, orange1.1g002496m.g, orange1.1g002517m.g, orange1.1g002582m.g, orange1.1g002610m.g, orange1.1g002724m.g, orange1.1g003025m.g, orange1.1g003143m.g, orange1.1g003300m.g,
orange1.1g003500m.g, orange1.1g003523m.g, orange1.1g003828m.g, orange1.1g003856m.g, orange1.1g003992m.g, orange1.1g004760m.g, orange1.1g004839m.g, orange1.1g005085m.g, orange1.1g005178m.g, orange1.1g005199m.g, orange1.1g005366m.g, orange1.1g005534m.g, orange1.1g006378m.g, orange1.1g006998m.g, orange1.1g007869m.g, orange1.1g008225m.g, orange1.1g008261m.g, orange1.1g008384m.g, orange1.1g008458m.g, orange1.1g008609m.g, orange1.1g008649m.g, orange1.1g008795m.g, orange1.1g008832m.g, orange1.1g009040m.g, orange1.1g009309m.g,
orange1.1g009744m.g, orange1.1g009764m.g, orange1.1g010047m.g, orange1.1g011050m.g, orange1.1g011125m.g, orange1.1g011146m.g, orange1.1g011426m.g, orange1.1g011429m.g, orange1.1g011970m.g, orange1.1g012048m.g, orange1.1g012083m.g, orange1.1g012262m.g, orange1.1g012432m.g, orange1.1g012618m.g, orange1.1g013464m.g, orange1.1g013492m.g, orange1.1g013522m.g, orange1.1g013534m.g, orange1.1g013764m.g, orange1.1g014043m.g, orange1.1g014185m.g, orange1.1g014262m.g, orange1.1g014400m.g, orange1.1g014471m.g, orange1.1g014917m.g,
orange1.1g015179m.g, orange1.1g015259m.g, orange1.1g015345m.g, orange1.1g015435m.g, orange1.1g015524m.g, orange1.1g015579m.g, orange1.1g015883m.g, orange1.1g015918m.g, orange1.1g016038m.g, orange1.1g016305m.g, orange1.1g016609m.g, orange1.1g016781m.g, orange1.1g016784m.g, orange1.1g016791m.g, orange1.1g017260m.g, orange1.1g017587m.g, orange1.1g018200m.g, orange1.1g018267m.g, orange1.1g018495m.g, orange1.1g018685m.g, orange1.1g018906m.g, orange1.1g019136m.g, orange1.1g019627m.g, orange1.1g019738m.g, orange1.1g020456m.g,
orange1.1g020690m.g, orange1.1g021511m.g, orange1.1g021920m.g, orange1.1g022130m.g, orange1.1g022614m.g, orange1.1g022743m.g, orange1.1g022992m.g, orange1.1g023091m.g, orange1.1g023337m.g, orange1.1g023423m.g, orange1.1g023781m.g, orange1.1g023810m.g, orange1.1g024192m.g, orange1.1g024445m.g, orange1.1g024824m.g, orange1.1g025018m.g, orange1.1g025439m.g, orange1.1g025479m.g, orange1.1g025615m.g, orange1.1g025665m.g, orange1.1g025973m.g, orange1.1g026018m.g, orange1.1g026037m.g, orange1.1g026120m.g, orange1.1g026841m.g,
orange1.1g026861m.g, orange1.1g027492m.g, orange1.1g027502m.g, orange1.1g027529m.g, orange1.1g027567m.g, orange1.1g027727m.g, orange1.1g027949m.g, orange1.1g028067m.g, orange1.1g028208m.g, orange1.1g028242m.g, orange1.1g028285m.g, orange1.1g028921m.g, orange1.1g028941m.g, orange1.1g029016m.g, orange1.1g029068m.g, orange1.1g029074m.g, orange1.1g029293m.g, orange1.1g030585m.g, orange1.1g030644m.g, orange1.1g030907m.g, orange1.1g031031m.g, orange1.1g031275m.g, orange1.1g031298m.g, orange1.1g031377m.g, orange1.1g031455m.g,
orange1.1g031464m.g, orange1.1g031839m.g, orange1.1g032408m.g, orange1.1g033223m.g, orange1.1g033298m.g, orange1.1g033509m.g, orange1.1g033761m.g, orange1.1g033770m.g, orange1.1g033795m.g, orange1.1g033951m.g, orange1.1g034194m.g, orange1.1g034431m.g, orange1.1g034449m.g, orange1.1g034490m.g, orange1.1g034544m.g, orange1.1g034556m.g, orange1.1g034581m.g, orange1.1g034937m.g, orange1.1g035003m.g, orange1.1g035010m.g, orange1.1g035259m.g, orange1.1g035266m.g, orange1.1g035280m.g, orange1.1g035315m.g, orange1.1g035347m.g,
orange1.1g035572m.g, orange1.1g035813m.g, orange1.1g035814m.g, orange1.1g036040m.g, orange1.1g036061m.g, orange1.1g036119m.g, orange1.1g036255m.g, orange1.1g036345m.g, orange1.1g036688m.g, orange1.1g036712m.g, orange1.1g036973m.g, orange1.1g037050m.g, orange1.1g037063m.g, orange1.1g037155m.g, orange1.1g037217m.g, orange1.1g037240m.g, orange1.1g037249m.g, orange1.1g037279m.g, orange1.1g037334m.g, orange1.1g037709m.g, orange1.1g037836m.g, orange1.1g037864m.g, orange1.1g037908m.g, orange1.1g038024m.g, orange1.1g038230m.g,
orange1.1g038316m.g, orange1.1g038322m.g, orange1.1g038352m.g, orange1.1g038431m.g, orange1.1g038588m.g, orange1.1g038638m.g, orange1.1g038680m.g, orange1.1g038695m.g, orange1.1g038717m.g, orange1.1g038945m.g, orange1.1g038958m.g, orange1.1g039214m.g, orange1.1g039221m.g, orange1.1g039226m.g, orange1.1g039237m.g, orange1.1g039370m.g, orange1.1g039390m.g, orange1.1g039441m.g, orange1.1g039456m.g, orange1.1g039515m.g, orange1.1g039736m.g, orange1.1g039882m.g, orange1.1g040003m.g, orange1.1g040072m.g, orange1.1g040138m.g,
orange1.1g040142m.g, orange1.1g040252m.g, orange1.1g040253m.g, orange1.1g040597m.g, orange1.1g040632m.g, orange1.1g040634m.g, orange1.1g040872m.g, orange1.1g040876m.g, orange1.1g040902m.g, orange1.1g040917m.g, orange1.1g041067m.g, orange1.1g041102m.g, orange1.1g041266m.g, orange1.1g041381m.g, orange1.1g041602m.g, orange1.1g041686m.g, orange1.1g041782m.g, orange1.1g041855m.g, orange1.1g041936m.g, orange1.1g041985m.g, orange1.1g042067m.g, orange1.1g042213m.g, orange1.1g042216m.g, orange1.1g042257m.g, orange1.1g042351m.g,
orange1.1g042362m.g, orange1.1g042418m.g, orange1.1g042638m.g, orange1.1g042905m.g, orange1.1g042950m.g, orange1.1g043083m.g, orange1.1g043137m.g, orange1.1g043196m.g, orange1.1g043258m.g, orange1.1g043267m.g, orange1.1g043340m.g, orange1.1g043381m.g, orange1.1g043469m.g, orange1.1g043474m.g, orange1.1g043631m.g, orange1.1g043666m.g, orange1.1g043869m.g, orange1.1g043916m.g, orange1.1g043969m.g, orange1.1g043986m.g, orange1.1g044022m.g, orange1.1g044093m.g, orange1.1g044303m.g, orange1.1g044409m.g, orange1.1g044427m.g,
orange1.1g044465m.g, orange1.1g044483m.g, orange1.1g044489m.g, orange1.1g044533m.g, orange1.1g044550m.g, orange1.1g044578m.g, orange1.1g044648m.g, orange1.1g044696m.g, orange1.1g044715m.g, orange1.1g044716m.g, orange1.1g044730m.g, orange1.1g044801m.g, orange1.1g044879m.g, orange1.1g044984m.g, orange1.1g045142m.g, orange1.1g045152m.g, orange1.1g045396m.g, orange1.1g045469m.g, orange1.1g045485m.g, orange1.1g045610m.g, orange1.1g045683m.g, orange1.1g045866m.g, orange1.1g045991m.g, orange1.1g046176m.g, orange1.1g046188m.g,
orange1.1g046229m.g, orange1.1g046279m.g, orange1.1g046288m.g, orange1.1g046292m.g, orange1.1g046340m.g, orange1.1g046451m.g, orange1.1g046459m.g, orange1.1g046700m.g, orange1.1g046888m.g, orange1.1g046957m.g, orange1.1g047175m.g, orange1.1g047199m.g, orange1.1g047274m.g, orange1.1g047693m.g, orange1.1g047745m.g, orange1.1g047779m.g, orange1.1g047792m.g, orange1.1g047806m.g, orange1.1g047969m.g, orange1.1g048289m.g, orange1.1g048344m.g, orange1.1g048435m.g, orange1.1g048497m.g, orange1.1g048563m.g, orange1.1g048718m.g

Regulon: orange1.1g046996m.g targets
